MapMan bin: Phytohormone action > auxin > biosynthesis > indole-3-acetamide (IAM) pathway
Species: Lupinus albus
Database: MapMan bin assignment (PLAZA 5.0)
Identifier: 11.2.1.2
Parent bin: Phytohormone action > auxin > biosynthesis
Child terms with annotated genes: Phytohormone action > auxin > biosynthesis > indole-3-acetamide (IAM) pathway > indole-3-acetamide hydrolase (1)

Phytohormone action > auxin > biosynthesis > indole-3-acetamide (IAM) pathway > indole-3-acetamide hydrolase (1):
- Lalb_Chr21g0310741
